FAD biosynthesis in Flavobacterium terrigena

Class: Cofactor biosynthesis. Proteins placed by automatic annotation (unreviewed entries).

Sub-pathway: FAD from FMN
Step 1 of 1: FAD synthase (EC 2.7.7.2); riboflavin kinase (EC 2.7.1.26). Genes: SAMN05660918_2830 (A0A1H6XGV3)
  FMN + ATP + H(+) = FAD + diphosphate [RHEA:17237]
  riboflavin + ATP = FMN + ADP + H(+) [RHEA:14357]
